Lipoprotein biosynthesis (signal peptide cleavage) in Faucicola atlantae

Class: Protein modification. Proteins placed by automatic annotation (unreviewed entries).

Other members. Genes: lspA (A9306_00960, A0A1B8QFH5)
